D-alanine biosynthesis in Jannaschia donghaensis

Class: Amino-acid biosynthesis. Proteins placed by automatic annotation (unreviewed entries).

Sub-pathway: D-alanine from L-alanine
Step 1 of 1: alanine racemase (EC 5.1.1.1). Genes: dadX (JDO7802_02910, A0A0M6YM08)
  L-alanine = D-alanine [RHEA:20249]
